# Glycine, serine and threonine metabolism - Rubrobacter tropicus
KEGG pathway rub00260
Organism: Rubrobacter tropicus (Prokaryotes > Bacteria > Actinomycetota > Rubrobacter)
Derived from the reference map by orthology, which does not show that the pathway is active here.
Class: Metabolism > Amino acid metabolism

Serine is derived from 3-phospho-D-glycerate, an intermediate of glycolysis, and glycine is derived from serine. Threonine is an essential amino acid, which animals cannot synthesize. In bacteria and plants, threonine is derived from aspartate.

[Threonine biosynthesis, aspartate => homoserine => threonine (module M00018, complete in this genome)]
(1) L-Aspartate => 4-Phospho-L-aspartate. ATP + L-Aspartate <=> ADP + 4-Phospho-L-aspartate (R00480, EC 2.7.2.4). Catalysed by aspartate kinase: GBA63_08220, GBA63_21105.
(2) 4-Phospho-L-aspartate => L-Aspartate 4-semialdehyde. L-Aspartate 4-semialdehyde + Orthophosphate + NADP+ <=> 4-Phospho-L-aspartate + NADPH + H+ (R02291, EC 1.2.1.11). Catalysed by aspartate-semialdehyde dehydrogenase: GBA63_08230.
(3) L-Aspartate 4-semialdehyde <=> L-Homoserine. L-Homoserine + NAD+ <=> L-Aspartate 4-semialdehyde + NADH + H+ (R01773, EC 1.1.1.3). Catalysed by homoserine dehydrogenase: GBA63_08225. Alternatively: L-Homoserine + NADP+ <=> L-Aspartate 4-semialdehyde + NADPH + H+ (R01775, EC 1.1.1.3). Catalysed by homoserine dehydrogenase: GBA63_08225.
(4) L-Homoserine => O-Phospho-L-homoserine. ATP + L-Homoserine <=> ADP + O-Phospho-L-homoserine (R01771, EC 2.7.1.39). Catalysed by homoserine kinase: GBA63_17415.
(5) O-Phospho-L-homoserine => L-Threonine. O-Phospho-L-homoserine + H2O <=> L-Threonine + Orthophosphate (R01466, EC 4.2.3.1). Catalysed by threonine synthase: thrC (GBA63_04305), GBA63_17410.

[Betaine biosynthesis, choline => betaine (module M00555, complete in this genome)]
(1) Choline => Betaine aldehyde. Choline + NAD+ <=> Betaine aldehyde + NADH + H+ (R08557, EC 1.1.1.1). Catalysed by choline dehydrogenase: GBA63_03860. Alternatively: Choline + NADP+ <=> Betaine aldehyde + NADPH + H+ (R08558, EC 1.1.1.1). Catalysed by choline dehydrogenase: GBA63_03860.
(2) Betaine aldehyde => Betaine. Betaine aldehyde + NAD+ + H2O <=> Betaine + NADH + 2 H+ (R02565, EC 1.2.1.8). Catalysed by betaine-aldehyde dehydrogenase: GBA63_16435. Alternatively: Betaine aldehyde + NADP+ + H2O <=> Betaine + NADPH + 2 H+ (R02566, EC 1.2.1.8). Catalysed by betaine-aldehyde dehydrogenase: GBA63_16435.

[Glycine cleavage system (module M00621, complete in this genome)]
(1) Glycine + Lipoylprotein <=> [Protein]-S8-aminomethyldihydrolipoyllysine + CO2 (R03425, EC 1.4.4.2). Catalysed by glycine cleavage system P protein (glycine dehydrogenase) subunit 1: GBA63_21530; glycine cleavage system P protein (glycine dehydrogenase) subunit 2: GBA63_21525.
(2) [Protein]-S8-aminomethyldihydrolipoyllysine + Tetrahydrofolate <=> Dihydrolipoylprotein + 5,10-Methylenetetrahydrofolate + Ammonia (R04125, EC 2.1.2.10). Catalysed by glycine cleavage system T protein (aminomethyltransferase): GBA63_03835, gcvT (GBA63_21520).
(3) Dihydrolipoylprotein => Lipoylprotein. Dihydrolipoylprotein + NAD+ <=> Lipoylprotein + NADH + H+ (R03815, EC 1.8.1.4). Catalysed by dihydrolipoyl dehydrogenase: GBA63_03320.
(4) From the substrate of step 2: Glycine + Tetrahydrofolate => Ammonia + 5,10-Methylenetetrahydrofolate. Glycine + Tetrahydrofolate + NAD+ <=> 5,10-Methylenetetrahydrofolate + Ammonia + CO2 + NADH + H+ (R01221, EC 1.4.1.27). Catalysed by glycine cleavage system P protein (glycine dehydrogenase) subunit 1: GBA63_21530; glycine cleavage system P protein (glycine dehydrogenase) subunit 2: GBA63_21525; dihydrolipoyl dehydrogenase: GBA63_03320; glycine cleavage system T protein (aminomethyltransferase): GBA63_03835, gcvT; glycine cleavage system H protein: gcvH (GBA63_21515).

[Cysteine biosynthesis, homocysteine + serine => cysteine (module M00338, complete in this genome)]
(1) L-Serine + L-Homocysteine => L-Cystathionine. L-Serine + L-Homocysteine <=> L-Cystathionine + H2O (R01290, EC 4.2.1.22). Catalysed by cystathionine beta-synthase: GBA63_01480.
(2) L-Cystathionine <=> L-Cysteine. L-Cystathionine + H2O <=> L-Cysteine + Ammonia + 2-Oxobutanoate (R01001, EC 4.4.1.1). Catalysed by cystathionine gamma-lyase: GBA63_01475.

[Betaine degradation, bacteria, betaine => pyruvate (module M00975, partly present)]
(1) Betaine => N,N-Dimethylglycine. Reaction R13016. No gene is listed for this step.
(2) N,N-Dimethylglycine => Sarcosine. N,N-Dimethylglycine + Tetrahydrofolate + Oxygen <=> Sarcosine + 5,10-Methylenetetrahydrofolate + Hydrogen peroxide (R01564, EC 1.5.3.10). Catalysed by dimethylglycine oxidase: GBA63_03815.
(3) Sarcosine => Glycine. Sarcosine + H2O + Oxygen <=> Glycine + Formaldehyde + Hydrogen peroxide (R00610, EC 1.5.3.1). Catalysed by sarcosine oxidase: solA (GBA63_03840).
(4) Glycine <=> L-Serine. 5,10-Methylenetetrahydrofolate + Glycine + H2O <=> Tetrahydrofolate + L-Serine (R00945, EC 2.1.2.1). Catalysed by glycine hydroxymethyltransferase: GBA63_11630.
(5) L-Serine => Pyruvate. L-Serine <=> Pyruvate + Ammonia (R00220, EC 4.3.1.19). Catalysed by threonine dehydratase: GBA63_21475.

[Further reactions]
* 3-Phospho-D-glycerate <=> 3-Phosphonooxypyruvate. 3-Phospho-D-glycerate + NAD+ <=> 3-Phosphonooxypyruvate + NADH + H+ (R01513, EC 1.1.1.95). Catalysed by D-3-phosphoglycerate dehydrogenase / 2-oxoglutarate reductase: GBA63_01820, GBA63_06410.
* L-Threonine <=> Glycine. L-Threonine <=> Glycine + Acetaldehyde (R00751, EC 4.1.2.48). Catalysed by threonine aldolase: ltaE (GBA63_06185).
* Glycine => Glyoxylate. Glycine + H2O + Oxygen <=> Glyoxylate + Ammonia + Hydrogen peroxide (R00366, EC 1.4.3.3). Catalysed by D-amino-acid oxidase: GBA63_07555.
* Aminoacetone => Methylglyoxal. Aminoacetone + H2O + Oxygen <=> Methylglyoxal + Ammonia + Hydrogen peroxide (R02529, EC 1.4.3.4). Catalysed by monoamine oxidase: GBA63_16375.
* Glycine <=> L-Allothreonine. L-Allothreonine <=> Glycine + Acetaldehyde (R06171, EC 4.1.2.48). Catalysed by threonine aldolase: ltaE.
* L-Threonine => 2-Oxobutanoate. L-Threonine <=> 2-Oxobutanoate + Ammonia (R00996, EC 4.3.1.19). Catalysed by threonine dehydratase: GBA63_21475.
* L-Serine => L-Cysteine. L-Serine + Hydrogen sulfide <=> L-Cysteine + H2O (R00891, EC 4.2.1.22). Catalysed by cystathionine beta-synthase: GBA63_01480.
* L-Serine => Phosphatidylserine. CDP-diacylglycerol + L-Serine <=> CMP + Phosphatidylserine (R01800, EC 2.7.8.8). Catalysed by CDP-diacylglycerol---serine O-phosphatidyltransferase: pssA (GBA63_01455).
* L-Serine => L-Tryptophan. L-Serine + Indoleglycerol phosphate <=> L-Tryptophan + D-Glyceraldehyde 3-phosphate + H2O (R02722, EC 4.2.1.20). Catalysed by tryptophan synthase beta chain: trpB (GBA63_13655); tryptophan synthase beta chain: GBA63_17850.
* D-Glycerate => 2-Phospho-D-glycerate. D-Glycerate + ATP <=> 2-Phospho-D-glycerate + ADP (R08572, EC 2.7.1.165). Catalysed by glycerate 2-kinase: GBA63_20935; glycerate 2-kinase: GBA63_15675.
* 2-Phospho-D-glycerate <=> 3-Phospho-D-glycerate (R01518, EC 5.4.2.11, 5.4.2.12). Catalysed by 2,3-bisphosphoglycerate-dependent phosphoglycerate mutase: GBA63_09220, GBA63_13120; 2,3-bisphosphoglycerate-independent phosphoglycerate mutase: GBA63_16640.

[Compounds on the reference map, across all species]
CO2; Ammonia; Pyruvate; Glycine; Glyoxylate; L-Aspartate; L-Serine; L-Tryptophan; L-Cysteine; Tetrahydrofolate; 2-Oxobutanoate; Choline; 5,10-Methylenetetrahydrofolate; Hydroxypyruvate; L-Threonine; 3-Phospho-D-glycerate; Sarcosine; D-Glycerate; L-Homoserine; Creatine; 5-Aminolevulinate; L-Aspartate 4-semialdehyde; Methylglyoxal; Betaine aldehyde; Guanidinoacetate; 2-Phospho-D-glycerate; Betaine; D-Serine; 1,3-Diaminopropane; O-Phospho-L-serine; N,N-Dimethylglycine; O-Phospho-L-homoserine; [Protein]-S8-aminomethyldihydrolipoyllysine; Aminoacetone; Lipoylprotein; L-Cystathionine; Phosphatidylserine; Dihydrolipoylprotein; 4-Phospho-L-aspartate; (R)-1-Aminopropan-2-ol; 3-Phosphonooxypyruvate; L-2,4-Diaminobutanoate; L-2-Amino-3-oxobutanoic acid; L-Allothreonine; Ectoine; N(gamma)-Acetyldiaminobutyrate; 5-Hydroxyectoine; N(alpha)-Acetyl-L-2,4-diaminobutyrate; (2S,3S)-2-Acetamido-3-hydroxy-4-aminobutyrate; 4-Amino-L-allothreonine

[Modules complete in this genome]
* Cysteine biosynthesis, homocysteine + serine => cysteine (M00338)
* Threonine biosynthesis, aspartate => homoserine => threonine (M00018)
* Betaine biosynthesis, choline => betaine (M00555)
* Glycine cleavage system (M00621)

[Related pathways]
* Glycolysis / Gluconeogenesis; Citrate cycle (TCA cycle); Purine metabolism; Alanine, aspartate and glutamate metabolism; Cysteine and methionine metabolism; Valine, leucine and isoleucine biosynthesis; Lysine biosynthesis; Arginine and proline metabolism; Cyanoamino acid metabolism; D-Amino acid metabolism; Glycerophospholipid metabolism; Sphingolipid metabolism; Pyruvate metabolism; Glyoxylate and dicarboxylate metabolism; Propanoate metabolism; Methane metabolism; Porphyrin metabolism; Sulfur metabolism
